Flavin Biosynthesis (SMP0465312, PW484644)

Organism: Kingella oralis ATCC 51147
Category: Metabolite Pathway / Metabolic
Propagated by homology from SMP0001985

Description
The process of flavin biosynthesis starts with GTP being metabolized by interacting with 3 molecules of water through a GTP cyclohydrolase resulting in a release of formic acid, a pyrophosphate, two hydrog ions and 2,5-diamino-6-(5-phospho-D-ribosylamino)pyrimidin-4(3H)-one or 2,5-Diamino-6-hydroxy-4-(5-phosphoribosylamino)pyrimidine. Either of these compounds interacts with a water molecule and a hydrogen ion through a fused diaminohydroxyphosphoribosylaminopyrimidine deaminase / 5-amino-6-(5-phosphoribosylamino)uracil reductase resulting in an ammonium and 5-amino-6-(5-phospho-D-ribosylamino)uracil. This compound then interacts with a hydrogen ion through a NADPH dependent fused diaminohydroxyphosphoribosylaminopyrimidine deaminase / 5-amino-6-(5-phosphoribosylamino)uracil reductase resulting in the release of a NADP and a 5-amino-6-(5-phospho-D-ribitylamino)uracil. This compound then interacts with a water molecule through a 5-amino-6-(5-phospho-D-ribitylamino)uracil phosphatase resulting in a release of a phosphate, and a 5-amino-6-(D-ribitylamino)uracil. D-ribulose 5-phosphate interacts with a3,4-dihydroxy-2-butanone 4-phosphate synthase resulting in the release of formic acid, a hydrogen ion and 1-deoxy-L-glycero-tetrulose 4-phosphate. A 5-amino-6-(D-ribitylamino)uracil and 1-deoxy-L-glycero-tetrulose 4-phosphate interact through a 6,7-dimethyl-8-ribityllumazine synthase resulting in the release of 2 water molecules, a phosphate, a hydrogen ion and a 6,7-dimethyl-8-(1-D-ribityl)lumazine. The latter compound then interacts with a hydrogen ion through a riboflavin synthase resulting in the release of a riboflavin and a 5-amino-6-(d-ribitylamino)uracil. The riboflavin is then phosphorylated through an ATP dependent riboflavin kinase resulting in the release of a ADP, a hydrogen ion and a FLAVIN MONONUCLEOTIDE. The flavin mononucleotide interad with a hydrogen ion and an ATP through the riboflavin kinase resulting in the release of a pyrophosphate and Flavin Adenine dinucleotide. This compound is then exported into the periplasm through a FMN/FAD exporter.

Proteins
Transporter; Uncharacterized protein; Riboflavin biosynthesis protein ribD; riboflavin synthase; Riboflavin kinase; 3,4-dihydroxy-2-butanone 4-phosphate synthase; Oxidoreductase

Genes in the diagram
GCWU000324_00255, GCWU000324_00300, ribD, GCWU000324_01479, ribE, GCWU000324_00387, ribB

Compounds and other labels in the diagram
1-Deoxy-L-glycero-tetrulose 4-phosphate; 2,5-Diamino-6-(5'-phosphoribosylamino)-4-pyrimidineone; 2,5-Diamino-6-hydroxy-4-(5-phosphoribosylamino)pyrimidine; 3,4-Dihydroxy-2-butanone-4-P; 4Fe-4S; 5-Amino-6-(5'-phosphoribitylamino)uracil; 5-Amino-6-(5'-phosphoribosylamino)uracil; 5-Amino-6-ribitylamino uracil; 6,7-Dimethyl-8-(1-D-ribityl)lumazine; Adenosine diphosphate; Adenosine triphosphate; Ammonium; D-Ribulose 5-phosphate; FAD; Flavin Mononucleotide; Formic acid; Guanosine triphosphate; Hydrogen Ion; Magnesium; NADP; NADPH; Phosphate; Protein; Pyrophosphate; Riboflavin; Riboflavin reduced; Siroheme; Water

Reactions among these elements
1. D-Ribulose 5-phosphate => Formic acid + Hydrogen Ion + 1-Deoxy-L-glycero-tetrulose 4-phosphate; enzyme: 3,4-dihydroxy-2-butanone 4-phosphate synthase
2. 6,7-Dimethyl-8-(1-D-ribityl)lumazine + Hydrogen Ion => Riboflavin + 5-Amino-6-ribitylamino uracil; enzyme: riboflavin synthase
3. 5-Amino-6-ribitylamino uracil + 3,4-Dihydroxy-2-butanone-4-P => 6,7-Dimethyl-8-(1-D-ribityl)lumazine + 2 Water + Phosphate; enzyme: riboflavin synthase
4. Adenosine triphosphate + Riboflavin => Adenosine diphosphate + Flavin Mononucleotide; enzyme: Riboflavin kinase, riboflavin kinase
5. Flavin Mononucleotide + Hydrogen Ion + Adenosine triphosphate => Pyrophosphate + FAD; enzyme: riboflavin kinase